5-phospho-alpha-D-ribose 1-diphosphate biosynthesis in Tessaracoccus lapidicaptus

Class: Metabolic intermediate biosynthesis. Proteins placed by automatic annotation (unreviewed entries).

Sub-pathway: 5-phospho-alpha-D-ribose 1-diphosphate from D-ribose 5-phosphate (route I)
Step 1 of 1: ribose-phosphate diphosphokinase (EC 2.7.6.1). Genes: prs (BCR15_00280, A0A1C0APW3)
  D-ribose 5-phosphate + ATP = 5-phospho-alpha-D-ribose 1-diphosphate + AMP + H(+) [RHEA:15609]
